Organism: Neoasaia chiangmaiensis. Proteins placed by automatic annotation (unreviewed entries).

Sub-pathway: dimethylallyl diphosphate from (2E)-4-hydroxy-3-methylbutenyl diphosphate
Step 1 of 1: 4-hydroxy-3-methylbut-2-enyl diphosphate reductase (EC 1.17.7.4). Genes: ispH (A0U93_10075, A0A1U9KRC0)
  dimethylallyl diphosphate + 2 oxidized [2Fe-2S]-[ferredoxin] + H2O = (2E)-4-hydroxy-3-methylbut-2-enyl diphosphate + 2 reduced [2Fe-2S]-[ferredoxin] + 2 H(+) [RHEA:24825]
  isopentenyl diphosphate + 2 oxidized [2Fe-2S]-[ferredoxin] + H2O = (2E)-4-hydroxy-3-methylbut-2-enyl diphosphate + 2 reduced [2Fe-2S]-[ferredoxin] + 2 H(+) [RHEA:24488]

Pathway: dimethylallyl diphosphate biosynthesis (isoprenoid biosynthesis) in Neoasaia chiangmaiensis.
